Protein modification > phosphorylation > TKL protein kinase superfamily > protein kinase (Crinkly-like)
Davidia involucrata, MapMan bin assignment (PLAZA 5.0)

Identifier: 18.4.1.26
Parent bin: Protein modification > phosphorylation > TKL protein kinase superfamily

Genes assigned to this bin (3):
- Dinv35752
- Dinv41782
- Dinv17996
